# Thiamine metabolism - Kitasatospora aureofaciens
KEGG pathway kau00730
Organism: Kitasatospora aureofaciens (Prokaryotes > Bacteria > Actinomycetota > Kitasatospora)
Derived from the reference map by orthology, which does not show that the pathway is active here.
Class: Metabolism > Metabolism of cofactors and vitamins

## Thiamine biosynthesis, prokaryotes, AIR (+ DXP/glycine) => TMP/TPP (module M00895, partly present)
1. Sulfur-carrier protein => Adenylyl-[sulfur-carrier protein]. Reaction R07459. No gene is listed for this step.
2. Adenylyl-[sulfur-carrier protein] => Thiocarboxy-[sulfur-carrier protein]. Reaction R07461. No gene is listed for this step.
3. New starting compound: Glycine => Iminoglycine. Glycine + Oxygen <=> Iminoglycine + Hydrogen peroxide (R07463, EC 1.4.3.19). Catalysed by glycine oxidase: B6264_19100.
4. 1-Deoxy-D-xylulose 5-phosphate + Iminoglycine + Thiocarboxy-[sulfur-carrier protein] => 2-[(2R,5Z)-2-Carboxy-4-methylthiazol-5(2H)-ylidene]ethyl phosphate. 1-Deoxy-D-xylulose 5-phosphate + Iminoglycine + Thiocarboxy-[sulfur-carrier protein] <=> 2-[(2R,5Z)-2-Carboxy-4-methylthiazol-5(2H)-ylidene]ethyl phosphate + Sulfur-carrier protein + 2 H2O (R10247, EC 2.8.1.10). Catalysed by thiazole synthase: B6264_19090.
5. 2-[(2R,5Z)-2-Carboxy-4-methylthiazol-5(2H)-ylidene]ethyl phosphate => 2-(2-Carboxy-4-methylthiazol-5-yl)ethyl phosphate. Reaction R09977. No gene is listed for this step.
6. New starting compound: Aminoimidazole ribotide => 4-Amino-2-methyl-5-(phosphooxymethyl)pyrimidine. Aminoimidazole ribotide + S-Adenosyl-L-methionine <=> 4-Amino-2-methyl-5-(phosphooxymethyl)pyrimidine + 5'-Deoxyadenosine + L-Methionine + Formate + CO (R03472, EC 4.1.99.17). Catalysed by phosphomethylpyrimidine synthase: B6264_11170.
7. 4-Amino-2-methyl-5-(phosphooxymethyl)pyrimidine => 4-Amino-5-hydroxymethyl-2-methylpyrimidine diphosphate. ATP + 4-Amino-2-methyl-5-(phosphooxymethyl)pyrimidine <=> ADP + 4-Amino-5-hydroxymethyl-2-methylpyrimidine diphosphate (R04509, EC 2.7.4.7). Catalysed by hydroxymethylpyrimidine/phosphomethylpyrimidine kinase: B6264_06245.
8. 4-Amino-5-hydroxymethyl-2-methylpyrimidine diphosphate + 2-(2-Carboxy-4-methylthiazol-5-yl)ethyl phosphate => Thiamin monophosphate. 4-Amino-5-hydroxymethyl-2-methylpyrimidine diphosphate + 2-(2-Carboxy-4-methylthiazol-5-yl)ethyl phosphate <=> Thiamin monophosphate + Diphosphate + CO2 (R10712, EC 2.5.1.3). Catalysed by thiamine-phosphate pyrophosphorylase: B6264_19115.
9. Thiamin monophosphate => Thiamin diphosphate. ATP + Thiamin monophosphate <=> ADP + Thiamin diphosphate (R00617, EC 2.7.4.16). Catalysed by thiamine-monophosphate kinase: B6264_06255.

## Thiamine salvage pathway, HMP/HET => TMP (module M00899, partly present)
1. 5-(2-Hydroxyethyl)-4-methylthiazole => 4-Methyl-5-(2-phosphooxyethyl)thiazole. Reaction R04448. No gene is listed for this step.
2. New starting compound: 4-Amino-5-hydroxymethyl-2-methylpyrimidine => 4-Amino-2-methyl-5-(phosphooxymethyl)pyrimidine. ATP + 4-Amino-5-hydroxymethyl-2-methylpyrimidine <=> ADP + 4-Amino-2-methyl-5-(phosphooxymethyl)pyrimidine (R03471, EC 2.7.1.49). Catalysed by hydroxymethylpyrimidine/phosphomethylpyrimidine kinase: B6264_06245.
3. 4-Amino-2-methyl-5-(phosphooxymethyl)pyrimidine => 4-Amino-5-hydroxymethyl-2-methylpyrimidine diphosphate. Reaction R04509 (B6264_06245), as in step 7 of module M00895.
4. 4-Amino-5-hydroxymethyl-2-methylpyrimidine diphosphate + 4-Methyl-5-(2-phosphooxyethyl)thiazole => Thiamin monophosphate. 4-Amino-5-hydroxymethyl-2-methylpyrimidine diphosphate + 4-Methyl-5-(2-phosphooxyethyl)thiazole <=> Diphosphate + Thiamin monophosphate (R03223, EC 2.5.1.3). Catalysed by thiamine-phosphate pyrophosphorylase: B6264_19115.

## Further reactions
- Thiamin monophosphate => Thiamine. Thiamin monophosphate + H2O <=> Thiamine + Orthophosphate (R02135, EC 3.1.3.100). Catalysed by ribosome biogenesis GTPase / thiamine phosphate phosphatase: B6264_20015.
- Thiamin diphosphate => Thiamin monophosphate. Thiamin diphosphate + H2O <=> Thiamin monophosphate + Orthophosphate (R00615, EC 3.6.1.-). Catalysed by ribosome biogenesis GTPase / thiamine phosphate phosphatase: B6264_20015.
- Thiamin diphosphate => Thiamin triphosphate. Thiamin diphosphate + ADP <=> Thiamin triphosphate + AMP (R11319, EC 2.7.4.3). Catalysed by adenylate kinase: B6264_14450.
- Thiamine => 4-Amino-5-hydroxymethyl-2-methylpyrimidine + 5-(2-Hydroxyethyl)-4-methylthiazole. Thiamine + H2O <=> 4-Amino-5-hydroxymethyl-2-methylpyrimidine + 5-(2-Hydroxyethyl)-4-methylthiazole + H+ (R02133, EC 3.5.99.2). Catalysed by thiaminase (transcriptional activator TenA): B6264_11180.
- 4-Amino-5-aminomethyl-2-methylpyrimidine => 4-Amino-5-hydroxymethyl-2-methylpyrimidine. 4-Amino-5-aminomethyl-2-methylpyrimidine + H2O <=> 4-Amino-5-hydroxymethyl-2-methylpyrimidine + Ammonia (R09993, EC 3.5.99.2). Catalysed by thiaminase (transcriptional activator TenA): B6264_11180.
- D-Glyceraldehyde 3-phosphate + Pyruvate => 1-Deoxy-D-xylulose 5-phosphate. Pyruvate + D-Glyceraldehyde 3-phosphate <=> 1-Deoxy-D-xylulose 5-phosphate + CO2 (R05636, EC 2.2.1.7). Catalysed by 1-deoxy-D-xylulose-5-phosphate synthase: B6264_00530, B6264_04735.
- [Enzyme]-cysteine + L-Cysteine => [Enzyme]-S-sulfanylcysteine. [Enzyme]-cysteine + L-Cysteine <=> [Enzyme]-S-sulfanylcysteine + L-Alanine (R07460, EC 2.8.1.7). Catalysed by cysteine desulfurase: B6264_06575, B6264_18890.
